A KEGG organism pathway
Organism: Clostridium taeniosporum (Prokaryotes > Bacteria > Clostridia > Clostridium)
Derived from the reference map by orthology, which does not show that the pathway is active here.

[Reaction sequence 1]
(1) Acetyl-CoA <=> Acetyl phosphate. Acetyl-CoA + Orthophosphate <=> CoA + Acetyl phosphate (R00230, EC 2.3.1.8). Catalysed by phosphate acetyltransferase: BGI42_05650; putative phosphotransacetylase: BGI42_07365.
(2) Acetyl phosphate <=> Acetate. ATP + Acetate <=> ADP + Acetyl phosphate (R00315, EC 2.7.2.1). Catalysed by acetate kinase: BGI42_05655.

[Reaction sequence 2 (genes listed for only part of it)]
(1) CO2 => CO. Reaction R07157. No gene is listed for this step.
(2) From the substrate of step 1: CO2 => Formate. CO2 + Hydrogen <=> Formate (R12754, EC 1.17.98.5). Catalysed by formate dehydrogenase (hydrogenase) / hydrogen-dependent carbon dioxide reductase: BGI42_13965; iron hydrogenase HydA2: BGI42_13940; FeS-containing electron transfer protein: BGI42_13935, BGI42_13945.
(3) Formate + Tetrahydrofolate => 10-Formyltetrahydrofolate. Tetrahydrofolate + Formate + ATP <=> ADP + Orthophosphate + 10-Formyltetrahydrofolate (R00943, EC 6.3.4.3). Catalysed by formate--tetrahydrofolate ligase: BGI42_00760.
(4) 10-Formyltetrahydrofolate => 5,10-Methenyltetrahydrofolate. 5,10-Methenyltetrahydrofolate + H2O <=> 10-Formyltetrahydrofolate + H+ (R01655, EC 3.5.4.9). Catalysed by methylenetetrahydrofolate dehydrogenase (NADP+) / methenyltetrahydrofolate cyclohydrolase: BGI42_09295; methenyltetrahydrofolate cyclohydrolase: BGI42_09540.
(5) 5,10-Methenyltetrahydrofolate => 5,10-Methylenetetrahydrofolate. 5,10-Methylenetetrahydrofolate + NADP+ <=> 5,10-Methenyltetrahydrofolate + NADPH (R01220, EC 1.5.1.5). Catalysed by methylenetetrahydrofolate dehydrogenase (NADP+) / methenyltetrahydrofolate cyclohydrolase: BGI42_09295.
(6) 5,10-Methylenetetrahydrofolate => 5-Methyltetrahydrofolate. 5-Methyltetrahydrofolate + NAD+ <=> 5,10-Methylenetetrahydrofolate + NADH + H+ (R07168, EC 1.5.1.54). Catalysed by methylenetetrahydrofolate reductase (NADH): metF (BGI42_10860).
(7) CO + 5-Methyltetrahydrofolate => Tetrahydrofolate + Acetyl-CoA. Reaction R02289 then R08433 or R10243. No gene is listed for this step.

[Further reactions]
Acetyl-CoA => Malonyl-CoA. ATP + Acetyl-CoA + HCO3- <=> ADP + Orthophosphate + Malonyl-CoA (R00742, EC 6.4.1.2). Catalysed by acetyl-CoA carboxylase, biotin carboxylase subunit: accC (BGI42_05285); acetyl-CoA carboxylase carboxyl transferase subunit alpha: BGI42_05295; acetyl-CoA carboxylase carboxyl transferase subunit beta: BGI42_05290; acetyl-CoA carboxylase biotin carboxyl carrier protein: accB (BGI42_05275).
Acetoacetyl-CoA => Acetyl-CoA. 2 Acetyl-CoA <=> CoA + Acetoacetyl-CoA (R00238, EC 2.3.1.9). Catalysed by acetyl-CoA C-acetyltransferase: BGI42_02220.
Acetyl-CoA => Pyruvate. 2 Reduced ferredoxin + Acetyl-CoA + CO2 + 2 H+ <=> 2 Oxidized ferredoxin + Pyruvate + CoA (R01196, EC 1.2.7.1). Catalysed by pyruvate-ferredoxin/flavodoxin oxidoreductase: nifJ (BGI42_03760), nifJ (BGI42_09010).
Acetyl-CoA => Pyruvate. Pyruvate + CoA + Oxidized flavodoxin <=> Acetyl-CoA + CO2 + Reduced flavodoxin (R10866, EC 1.2.8.1). Catalysed by pyruvate-ferredoxin/flavodoxin oxidoreductase: nifJ.
Pyruvate => Phosphoenolpyruvate. ATP + Pyruvate + Orthophosphate <=> AMP + Phosphoenolpyruvate + Diphosphate (R00206, EC 2.7.9.1). Catalysed by pyruvate, orthophosphate dikinase: BGI42_04355.
Pyruvate => Oxaloacetate. ATP + Pyruvate + HCO3- <=> ADP + Orthophosphate + Oxaloacetate (R00344, EC 6.4.1.1). Catalysed by pyruvate carboxylase: BGI42_07200.
2-Oxoglutarate => Isocitrate. Isocitrate + NADP+ <=> 2-Oxoglutarate + CO2 + NADPH + H+ (R00267, EC 1.1.1.42). Catalysed by isocitrate dehydrogenase: BGI42_10405.
Isocitrate => cis-Aconitate. Isocitrate <=> cis-Aconitate + H2O (R01900, EC 4.2.1.3). Catalysed by aconitate hydratase: BGI42_00530.
cis-Aconitate => Citrate. Citrate <=> cis-Aconitate + H2O (R01325, EC 4.2.1.3). Catalysed by aconitate hydratase: BGI42_00530.

The pathway described above: Carbon fixation pathways in prokaryotes - Clostridium taeniosporum
KEGG pathway ctae00720
Class: Metabolism > Energy metabolism

[Modules complete in this genome]
Phosphate acetyltransferase-acetate kinase pathway, acetyl-CoA => acetate (M00579)
